L-methionine biosynthesis via de novo pathway in Pseudomonas graminis

Class: Amino-acid biosynthesis. Proteins placed by automatic annotation (unreviewed entries).

Sub-pathway: L-homoserine from L-aspartate
Step 1 of 3: aspartate kinase (EC 2.7.2.4). Genes: FX982_02807 (A0A1C2EFI0)
  L-aspartate + ATP = 4-phospho-L-aspartate + ADP [RHEA:23776]
Step 2 of 3: aspartate-semialdehyde dehydrogenase (EC 1.2.1.11). Genes: asd (FX982_03464, A0A6M8MVF3)
  L-aspartate 4-semialdehyde + phosphate + NADP(+) = 4-phospho-L-aspartate + NADPH + H(+) [RHEA:24284]
Step 3 of 3: homoserine dehydrogenase (EC 1.1.1.3). Genes: FX982_02499 (A0A6M8MWA6)
  L-homoserine + NAD(+) = L-aspartate 4-semialdehyde + NADH + H(+) [RHEA:15757]

Sub-pathway: O-succinyl-L-homoserine from L-homoserine
Step 1 of 1: homoserine O-succinyltransferase (EC 2.3.1.46). Genes: metXS (FX982_01274, A0A6M8MT33)
  L-homoserine + succinyl-CoA = O-succinyl-L-homoserine + CoA [RHEA:22008]

Sub-pathway: L-homocysteine from O-succinyl-L-homoserine
Step 1 of 1. Genes: metZ (FX982_00005, A0A6M8MH46)
  O-succinyl-L-homoserine + hydrogen sulfide = L-homocysteine + succinate [RHEA:27826]

Sub-pathway: L-methionine from L-homocysteine (MetH route)
Step 1 of 1: methionine synthase (EC 2.1.1.13). Genes: FX982_04336 (A0A6M8MTV9)
  (6S)-5-methyl-5,6,7,8-tetrahydrofolate + L-homocysteine = (6S)-5,6,7,8-tetrahydrofolate + L-methionine [RHEA:11172]
